Organism: Homo sapiens
Evidence: text mining, prediction, high-throughput screens or automatic expansion of pathway diagrams; not curated as such by hand

Text-mined or predicted regulation:
1. Transcription factors without a cited paper, each regulates transcription of [this gene product]: ARID3A, BCL6, EPAS1, FLI1, STAT5A, TP53 [ARACNe-GTEx, ReMap, DoRothEA confidence C]; ASCL1, ATF1, ATF2, BATF, BCL11A, BHLHE22, BHLHE40, CBX2, CREB1, CREM, CTCFL, E2F6, ELF1, ERG, ETV6, FOXO1, FOXP1, GABPA, GFI1B, GRHL2, GTF2B, HIF1A, HSF1, IRF4, JUNB, KDM5B, KLF5, KLF9, LYL1, MAX, MAZ, MBD1, MEF2B, MEF2C, MEIS1, MNT, MYB, MYC, MYCN, NR1H2, NR2F1, NR2F2, NR4A1, NRF1, PAX5, PBX2, PBX3, PGR, PKNOX1, POU2F2, RARA, RBPJ, RELA, RUNX3, SNAI2, SOX9, SP1, SREBF2, STAT3, TCF12, TCF3, TERF1, TFDP1, TP63, TWIST1, USF1, YY1, ZBTB7A, ZC3H8, ZEB1, ZHX1, ZNF143, ZNF207, ZNF263 [ReMap, DoRothEA confidence D]; CEBPA, CTCF, SPI1, STAT1, TFAP2C [PAZAR, ReMap, DoRothEA confidence B]; CLOCK, KLF4, NFE2, NR3C1, TBX21, TFAP4 [HOCOMOCO, ReMap, DoRothEA confidence C]; E2F1, E2F4, EGR1, ESR1, FOS, FOXA1, GATA3, HNF4A, VDR [PAZAR, DoRothEA confidence D]; EBF1 [ARACNe-GTEx, ENCODE-proximal, HOCOMOCO, ReMap, DoRothEA confidence B]; ETS1, TAL1 [ARACNe-GTEx, PAZAR, ReMap, DoRothEA confidence B]; RUNX1, TFAP2A [JASPAR, ReMap, DoRothEA confidence C]

Target: DENND3
Identifier: A2RUS2
Protein name: DENN domain-containing protein 3